A KEGG organism pathway
Organism: Brucella canis ATCC 23365 (Prokaryotes > Bacteria > Alphaproteobacteria > Brucella)
Derived from the reference map by orthology, which does not show that the pathway is active here.

Genes
* BCAN_B0427: Chloramphenicol acetyltransferase [K03818; EC 2.3.1.-]
* mraY (BCAN_B0431): Phospho-N-acetylmuramoyl-pentapeptide-transferase [K02851; EC 2.7.8.33, 2.7.8.35]
* cysE (BCAN_A1284): serine O-acetyltransferase [K00640; EC 2.3.1.30]

The pathway described above: Exopolysaccharide biosynthesis - Brucella canis ATCC 23365
KEGG pathway bcs00543
Class: Metabolism > Glycan biosynthesis and metabolism
